EMBL GEMs Streptomyces wuyuanensis CGMCC 4 7042: Transport, Outer Membrane
Organism: Streptomyces wuyuanensis CGMCC 4 7042
15 reactions and 2 genes.
The model file names no subsystems; reactions are grouped by the subsystem or pathway that their identifiers have in BiGG, VMH, KEGG or MetaCyc, so a group may be only a fragment of its pathway.

1. Ketogluconate transport via diffusion  extracellular to periplasm (2DHGLCNtex)
   2-Dehydro-D-gluconate [extracellular space] <-> 2-Dehydro-D-gluconate [periplasm]

2. 4-hydroxybenzaldehyde transport via diffusion (extracellular to periplasm) (4HBALDtex)
   4-Hydroxybenzaldehyde [extracellular space] <-> 4-Hydroxybenzaldehyde [periplasm]
   Genes: BLT82_RS04075

3. 4-Hydroxybenzoate transport (extracellular) (4HBZtex)
   4-Hydroxybenzoate [extracellular space] <-> 4-Hydroxybenzoate [periplasm]
   Genes: BLT82_RS04075

4. Arsenate transporter (extracellular to periplasm) (ASO4tex)
   Arsenate [extracellular space] <-> Arsenate [periplasm]
   Genes: BLT82_RS04075

5. Deoxyadenosine transport via diffusion (extracellular to periplasm) (DADNtex)
   Deoxyadenosine [extracellular space] <-> Deoxyadenosine [periplasm]

6. Deoxycytidine transport via diffusion (extracellular to periplasm) (DCYTtex)
   Deoxycytidine [extracellular space] <-> Deoxycytidine [periplasm]

7. Guanine transport via diffusion (extracellular to periplasm) (GUAtex)
   Guanine [extracellular space] <-> Guanine [periplasm]
   Genes: BLT82_RS04075

8. 4-hydroxyphenylacetate transport via diffusion (extracellular to periplasm) (HPAtex)
   4-Hydroxyphenylacetate [extracellular space] <-> 4-Hydroxyphenylacetate [periplasm]
   Genes: BLT82_RS30140

9. Isobutyrate transport via diffusion (extracellular to periplasm) (IBTtex)
   Isobutyrate [extracellular space] <-> Isobutyrate [periplasm]
   Genes: BLT82_RS04075

10. Inosine transport via diffusion (extracellular to periplasm) (INStex)
   Inosine [extracellular space] <-> Inosine [periplasm]

11. Octadecenoate (n-C18:1) transport via facilitated irreversible diffusion (extracellular to periplasm) (OCDCEAtexi)
   Octadecenoate (n-C18:1) [extracellular space] -> Octadecenoate (n-C18:1) [periplasm]

12. Oxalate:Formate antiporter (extracellular to periplasm) (OXFOtex)
   Oxalate [extracellular space] <-> Oxalate [periplasm]
   Genes: BLT82_RS04075

13. Protoheme transport irreversible out via diffusion (periplasm to extracellular) (PHEMEtiex)
   Protoheme [periplasm] -> Protoheme [extracellular space]

14. Toluene  outer membrane porin transport (TOLtex)
   Toluene [extracellular space] <-> Toluene [periplasm]
   Genes: BLT82_RS04075

15. Tetradecenoate transport via facilitated irreversible diffusion (extracellular to periplasm) (TTDCEAtexi)
   Tetradecenoate (n-C14:1) [extracellular space] -> Tetradecenoate (n-C14:1) [periplasm]